RNA processing > RNA 3'-end processing > snRNA maturation > DSP snRNA processing complex
Physcomitrium patens, MapMan bin assignment (PLAZA 5.0)

Identifier: 16.3.2.1
Parent bin: RNA processing > RNA 3'-end processing > snRNA maturation
Child terms with annotated genes: RNA processing > RNA 3'-end processing > snRNA maturation > DSP snRNA processing complex > component DSP1 (1); RNA processing > RNA 3'-end processing > snRNA maturation > DSP snRNA processing complex > component DSP2 (1); RNA processing > RNA 3'-end processing > snRNA maturation > DSP snRNA processing complex > component DSP3/SIEL (1); RNA processing > RNA 3'-end processing > snRNA maturation > DSP snRNA processing complex > component DSP4 (1); RNA processing > RNA 3'-end processing > snRNA maturation > DSP snRNA processing complex > nuclease component CPSF73-I (2)

RNA processing > RNA 3'-end processing > snRNA maturation > DSP snRNA processing complex > component DSP1 (1):
- LOC112274201 (uncharacterized LOC112274201)

RNA processing > RNA 3'-end processing > snRNA maturation > DSP snRNA processing complex > component DSP2 (1):
- LOC112293589 (uncharacterized LOC112293589)

RNA processing > RNA 3'-end processing > snRNA maturation > DSP snRNA processing complex > component DSP3/SIEL (1):
LOC112283779

RNA processing > RNA 3'-end processing > snRNA maturation > DSP snRNA processing complex > component DSP4 (1):
LOC112286745

RNA processing > RNA 3'-end processing > snRNA maturation > DSP snRNA processing complex > nuclease component CPSF73-I (2):
LOC112282644, LOC112284035
